Alpha-ribazole biosynthesis in Nocardioides kongjuensis

Class: Nucleoside biosynthesis. Proteins placed by automatic annotation (unreviewed entries).

Sub-pathway: alpha-ribazole from 5,6-dimethylbenzimidazole
Step 1 of 2: nicotinate-nucleotide--dimethylbenzimidazole phosphoribosyltransferase (EC 2.4.2.21). Genes: cobT (BJ958_000631, A0A852RCW3)
  5,6-dimethylbenzimidazole + nicotinate beta-D-ribonucleotide = alpha-ribazole 5'-phosphate + nicotinate + H(+) [RHEA:11196]
